# Nucleotide metabolism > purines > extracellular ATP > nucleoside hydrolase (NSH3)

Organism: Brassica napus
Source: MapMan bin assignment (PLAZA 5.0)

Genes assigned to this bin (4):
- A10p20770
- C02p10170
- C09p57640
- A02p05120

Identifier: 6.1.6.4
Parent bin: Nucleotide metabolism > purines > extracellular ATP
